# Herpes simplex virus 1 infection - Aphelocoma coerulescens (scrub jay)
KEGG pathway acoe05168
Organism: Aphelocoma coerulescens (scrub jay) (Eukaryotes > Animals > Birds > Passeriformes)
Genes are placed on KEGG's reference pathway by orthology. The organism may not use every step.
Only part of this genome's gene assignments is listed here.
Class: Human Diseases > Infectious disease: viral

Herpes simplex virus 1(HSV-1) is a common human pathogen, which initially infects orofacial mucosal surfaces. The virus replicates in epithelial cells at these sites, causing clinically overt disease characterized by vesicular lesions. HSV-1 then penetrates to the nervous system and establishes latency in sensory neurons. Throughout the lifetime of the host, HSV-1 may reactivate from its latent state and reinitiate a lytic infection cycle. HSV-1 has developed various mechanisms to escape its host innate immune responses and increased its capacity to replicate and to persist. ICP34.5, ICP0, ICP27, Us11 and Vhs (UL41) are the proteins involved in viral interference.

## Interactions and regulation (reference wiring, genes placed by orthology)
- Key: -> activation, -| inhibition, => induced expression, =| repressed expression, --- binding, -+- dissociation, ..> indirect effect, -/- lost interaction, ... state change.
- TRAF2/TRAF5 ..> CHUK/IKBKB/IKBKG (phosphorylation)
- CHUK/IKBKB/IKBKG phosphorylates NFKBIA
- the complex of ITGA5 + ITGB3 -> SRC
- SRC -> SYK
- SYK -> CARD9
- NFKB1/RELA => 138110125 [BIRC2_3]; NFKB1; RELA
- TLR3 -> TICAM1
- TICAM1 -> the complex of IRAK4 + TRAF6
- the complex of IRAK4 + TRAF6 -> CHUK; the complex of TAB1/TAB2 + MAP3K7
- the complex of TAB1/TAB2 + MAP3K7 -> CHUK/IKBKB/IKBKG
- CHUK -> IRF7
- IRF7 => 138103907 [IFNA]; 138102136 [IFNB] group (138102136 [IFNB], 138102138 [IFNB], 138102142 [IFNB], 138103255 [IFNB], 138103456 [IFNB], 138103459 [IFNB], 138103483 [IFNB], 138103535 [IFNB], 138103906 [IFNB])
- MYD88 -> the complex of IRAK4 + TRAF6
- NFKB1/RELA => IL1B; 138109156 [CCL5]; IL6; 138100760 [TNF]; IL12A/IL12B/138109201 [IL12B]
- RIGI -> MAVS
- MAVS -> the complex of IRAK4 + TRAF6; TRAF3
- TRAF3 -> the complex of IKBKE + TBK1
- the complex of IKBKE + TBK1 -> IRF7 (phosphorylation)
- IFIH1 -> MAVS
- CGAS -> Cyclic GMP-AMP
- TBK1 -> IRF7
- EIF2AK2 phosphorylates EIF2S1
- PPP1CB/PPP1CA/PPP1CC -| EIF2S1 (dephosphorylation)
- 2-5A -> RNASEL
- 138103907 [IFNA] group (138103907 [IFNA], 138102136 [IFNB], 138102138 [IFNB], 138102142 [IFNB], 138103255 [IFNB], 138103456 [IFNB], 138103459 [IFNB], 138103483 [IFNB], 138103535 [IFNB], 138103906 [IFNB]) -> IFNAR1/IFNAR2
- IFNAR1/IFNAR2 --- JAK1/TYK2
- JAK1/TYK2 -> STAT1/STAT2 (phosphorylation)
- STAT1/STAT2 => EIF2AK2
- IFNG -> IFNGR1/IFNGR2
- IFNGR1/IFNGR2 --- JAK1/JAK2
- JAK1/JAK2 -> STAT1 (phosphorylation)
- STAT1 => EIF2AK2
- SOCS3 -| JAK1/TYK2
- 138100217 [IRF9] --- STAT1/STAT2
- the complex of 138102173 [ABCB2]/138102169 [ABCB3] + TAPBP --- the complex of PDIA3 + CALR
- the complex of PDIA3 + CALR --- 138102441 [MHC1]
- 138102441 [MHC1] --- B2M
- CD74 --- 138101002 [MHC2]/138101006 [MHC2]/138101024 [MHC2]
- SRPK1 -> SRSF1 group (SRSF1, SRSF2, SRSF5, SRSF6, SRSF4, 138111573 [SRSF4_5_6]) (phosphorylation)
- SRSF1 group -/- NXF1
- PIK3CA group (PIK3CA, PIK3CB, PIK3CD, PIK3R2, PIK3R1, PIK3R3) -> Phosphatidylinositol-3,4,5-trisphosphate
- Phosphatidylinositol-3,4,5-trisphosphate -> AKT3/AKT1
- AKT3/AKT1 -| the complex of TSC1 + TSC2
- the complex of TSC1 + TSC2 -| RHEB
- RHEB -> MTOR
- MTOR -| EIF4EBP1
- FASLG -> FAS
- FAS -> FADD
- 138100760 [TNF] -> TNFRSF1A
- TNFRSF1A -> TRADD (indirect effect)
- TRADD -> FADD
- BID -> BAX; BAK1
- BAX -> CYCS
- CYCS -> CASP9
- CASP9 -> CASP3
- BAK1 -> CYCS
- BCL2 -| BAK1
- APAF1 -> CASP9

## Genes
- PIK3CA (138114815): phosphatidylinositol-4,5-bisphosphate 3-kinase catalytic subunit alpha/beta/delta [K00922; EC 2.7.1.153]
- PIK3CB (138114947): phosphatidylinositol-4,5-bisphosphate 3-kinase catalytic subunit alpha/beta/delta [K00922; EC 2.7.1.153]
- PIK3CD (138121449): phosphatidylinositol-4,5-bisphosphate 3-kinase catalytic subunit alpha/beta/delta [K00922; EC 2.7.1.153]
- RNASEL (138114188): ribonuclease L [K01165]
- APAF1 (138102804): apoptotic protease-activating factor [K02084]
- BAX (138101479): apoptosis regulator BAX [K02159]
- BCL2 (138106913): apoptosis regulator Bcl-2 [K02161]
- CASP3 (138109783): caspase 3 [K02187; EC 3.4.22.56]
- DAXX (138101063): death-associated protein 6 [K02308]
- FADD (138111149): FAS-associated death domain protein [K02373]
- NFKB1 (138109588): nuclear factor NF-kappa-B p105 subunit [K02580]
- PIK3R2 (138099827): phosphoinositide-3-kinase regulatory subunit alpha/beta/delta [K02649]
- PIK3R1 (138102987): phosphoinositide-3-kinase regulatory subunit alpha/beta/delta [K02649]
- PIK3R3 (138114155): phosphoinositide-3-kinase regulatory subunit alpha/beta/delta [K02649]
- 138100760: tumor necrosis factor superfamily, member 2 [K03156]
- TNFRSF1A (138113228): tumor necrosis factor receptor superfamily member 1A [K03158]
- TRADD (138116992): tumor necrosis factor receptor type 1-associated DEATH domain protein [K03171]
- TRAF2 (138119666): TNF receptor-associated factor 2 [K03173; EC 2.3.2.27]
- TRAF3 (138111865): TNF receptor-associated factor 3 [K03174]
- TRAF6 (138111411): TNF receptor-associated factor 6 [K03175; EC 2.3.2.27]
- EIF2S1 (138111587): translation initiation factor 2 subunit 1 [K03237]
- EIF2B1 (138119120): translation initiation factor eIF-2B subunit alpha [K03239]
- EIF2B5 (138114658): translation initiation factor eIF-2B subunit epsilon [K03240]
- EIF2B3 (138114117): translation initiation factor eIF-2B subunit gamma [K03241]
- EIF2B4 (138108826): translation initiation factor eIF-2B subunit delta [K03680]
- EIF2B2 (138111699): translation initiation factor eIF-2B subunit beta [K03754]
- C5 (138119589): complement component 5 [K03994]
- FASLG (138113950): tumor necrosis factor ligand superfamily member 6 [K04389]
- FAS (138112462): tumor necrosis factor receptor superfamily member 6 [K04390]
- CASP9 (138121429): caspase 9 [K04399; EC 3.4.22.62]
- TAB1 (138104034): TAK1-binding protein 1 [K04403]
- TAB2 (138108164): TAK1-binding protein 2 [K04404]
- MAP3K7 (138108453): mitogen-activated protein kinase kinase kinase 7 [K04427; EC 2.7.11.25]
- JAK2 (138103419): Janus kinase 2 [K04447; EC 2.7.10.2]
- TP53 (138100819): tumor protein p53 [K04451]
- AKT3 (138107969): RAC serine/threonine-protein kinase [K04456; EC 2.7.11.1]
- AKT1 (138111905): RAC serine/threonine-protein kinase [K04456; EC 2.7.11.1]
- CHUK (138112182): inhibitor of nuclear factor kappa-B kinase subunit alpha [K04467; EC 2.7.11.10]
- IL1B (138121709): interleukin 1 beta [K04519]
- BCL2L1 (138121019): Bcl-2-like 1 (apoptosis regulator Bcl-X) [K04570]
- IFNG (138104638): interferon gamma [K04687]
- 138100217: interferon regulatory factor 9 [K04693]
- SOCS3 (138120017): suppressor of cytokine signaling 3 [K04696]
- BID (138104398): BH3 interacting domain death agonist [K04726]
- MYD88 (138106178): myeloid differentiation primary response protein MyD88 [K04729]
- IRAK4 (138100070): interleukin-1 receptor-associated kinase 4 [K04733; EC 2.7.11.1]
- NFKBIA (138111657): NF-kappa-B inhibitor alpha [K04734]
- RELA (138100412): transcription factor p65 [K04735]
- IFNAR1 (138105260): interferon receptor 1 [K05130]
- IFNAR2 (138104951): interferon receptor 2 [K05131]
- IFNGR1 (138108191): interferon gamma receptor 1 [K05132]
- IFNGR2 (138105327): interferon gamma receptor 2 [K05133]
- TLR3 (138109796): toll-like receptor 3 [K05401]
- IL6 (138105695): interleukin 6 [K05405]
- IL12A (138114449): interleukin 12A [K05406]
- TBK1 (138100628): TANK-binding kinase 1 [K05410; EC 2.7.11.10]
- 138103907: interferon alpha [K05414]
- 138102136: interferon-like [K05415]
- 138102138: interferon-like [K05415]
- 138102142: interferon-like [K05415]
- 138103255: interferon-like [K05415]
- 138103456: interferon-like [K05415]
- 138103459: interferon-like [K05415]
- 138103483: interferon-like [K05415]
- 138103535: interferon-like [K05415]
- 138103906: interferon-like [K05415]
- 138109201: interleukin 12B [K05425]
- IL12B (138118307): interleukin 12B [K05425]
- 138102173: ATP-binding cassette, subfamily B (MDR/TAP), member 2 [K05653; EC 7.4.2.14]
- 138102169: ATP-binding cassette, subfamily B (MDR/TAP), member 3 [K05654; EC 7.4.2.14]
- SRC (138120994): tyrosine-protein kinase Src [K05704; EC 2.7.10.2]
- TICAM1 (138099607): toll-like receptor adapter molecule 1 [K05842]
- SYK (138103723): spleen tyrosine kinase [K05855; EC 2.7.10.2]
- 138098193: poliovirus receptor-related protein 1 [K06081]
- PPP1CB (138107917): serine/threonine-protein phosphatase PP1 catalytic subunit [K06269; EC 3.1.3.16]
- PPP1CA (138111104): serine/threonine-protein phosphatase PP1 catalytic subunit [K06269; EC 3.1.3.16]
- PPP1CC (138119318): serine/threonine-protein phosphatase PP1 catalytic subunit [K06269; EC 3.1.3.16]
- ITGA5 (138099909): integrin alpha 5 [K06484]
- ITGB3 (138099354): integrin beta 3 [K06493]
- CD74 (138117940): CD74 antigen [K06505]
- 138102441: MHC class I antigen [K06751]
- 138101002: class II histocompatibility antigen, M alpha chain [K06752]
- 138101006: class II histocompatibility antigen, B-L beta chain-like [K06752]
- 138101024: class II histocompatibility antigen, M beta 1 chain [K06752]
- MTOR (138121288): serine/threonine-protein kinase mTOR [K07203; EC 2.7.11.1]
- EIF4EBP1 (138121735): eukaryotic translation initiation factor 4E binding protein 1 [K07205]
- TSC1 (138119716): tuberous sclerosis 1 [K07206]
- TSC2 (138118993): tuberous sclerosis 2 [K07207]
- RHEB (138106196): Ras homolog enriched in brain [K07208]
- IKBKB (138121745): inhibitor of nuclear factor kappa-B kinase subunit beta [K07209; EC 2.7.11.10]
- IKBKG (138100349): inhibitor of nuclear factor kappa-B kinase subunit gamma [K07210]
- IKBKE (138098953): inhibitor of nuclear factor kappa-B kinase subunit epsilon [K07211; EC 2.7.11.10]
- PTPN11 (138119057): tyrosine-protein phosphatase non-receptor type 11 [K07293; EC 3.1.3.48]
- 138121475: tyrosine-protein phosphatase non-receptor type 11 [K07293; EC 3.1.3.48]
- B2M (138116336): beta-2-microglobulin [K08055]
- PDIA3 (138116422): protein disulfide-isomerase A3 [K08056; EC 5.3.4.1]
- CALR (138100114): calreticulin [K08057]
- TAPBP (138101061): TAP binding protein (tapasin) [K08058]
- CYCS (138106484): cytochrome c [K08738]
- POU2F3 (138098369): POU domain transcription factor, class 2 [K09364]
- POU2F1 (138116205): POU domain transcription factor, class 2 [K09364]
- IRF7 (138111386): interferon regulatory factor 7 [K09447]
- TRAF5 (138107856): TNF receptor-associated factor 5 [K09849]
- PML (138116582): E3 SUMO-protein ligase PML [K10054; EC 2.3.2.-]
- JAK1 (138114320): Janus kinase 1 [K11217; EC 2.7.10.2]
- TYK2 (138100195): non-receptor tyrosine-protein kinase TYK2 [K11219; EC 2.7.10.2]
- STAT1 (138113552): signal transducer and activator of transcription 1 [K11220]
- STAT2 (138100029): signal transducer and activator of transcription 2 [K11221]
- 138109156: C-C motif chemokine 5-like [K12499]
- RIGI (138103574): ATP-dependent RNA helicase DDX58 [K12646; EC 5.6.2.6]
- IFIH1 (138113025): interferon-induced helicase C domain-containing protein 1 [K12647; EC 5.6.2.6]
- MAVS (138110082): mitochondrial antiviral-signaling protein [K12648]
- CARD9 (138119583): caspase recruitment domain-containing protein 9 [K12794]
- ALYREF (138120111): THO complex subunit 4 [K12881]
- SRSF1 (138120504): serine/arginine-rich splicing factor 1 [K12890]
- SRSF2 (138120146): serine/arginine-rich splicing factor 2/8 [K12891]
- SRSF5 (138111557): serine/arginine-rich splicing factor 4/5/6 [K12893]
- 138111573: serine/arginine-rich splicing factor 4/5/6 [K12893]
- SRSF6 (138120870): serine/arginine-rich splicing factor 4/5/6 [K12893]
- SRSF4 (138122041): serine/arginine-rich splicing factor 4/5/6 [K12893]
- BAK1 (138098962): Bcl-2 homologous antagonist/killer [K14021]
- NXF1 (138100275): nuclear RNA export factor [K14284]
- HCFC1 (138101207): host cell factor 1 [K14966]
- SRPK1 (138098969): serine/threonine-protein kinase SRPK1 [K15409; EC 2.7.11.1]
- 138110125: baculoviral IAP repeat-containing protein 2/3 [K16060]
- EIF2AK2 (138108004): eukaryotic translation initiation factor 2-alpha kinase 2 [K16195; EC 2.7.11.1]
- CGAS (138108528): cyclic GMP-AMP synthase [K17834; EC 2.7.7.86]
- HCFC2 (138104141): host cell factor 2 [K27390]
